S-adenosyl-L-methionine cycle

Organism: Panicum hallii var. hallii ("HAL2")
Source: Plant Reactome R-PHH-1119501; GO: L-methionine cycle (GO:0033353)

Inferred computationally, by protein orthology, from the curated rice pathway; names of forms and residue numbers follow that pathway's proteins.

Parent pathway: Amino acid metabolism

Steps in order:

Step 1: Adenosylhomocysteinase
AdoHcy + H2O => LHCYS + Ade-Rib
Compartment: cytosol
Catalyst: Homologues of adenosylhomocysteinase (LOC_OS11G26850.1), adenosylhomocysteinase activity (EC 3.13.2.1)
Where:
  AdoHcy = S-adenosyl-L-homocysteine zwitterion
  LHCYS = L-homocysteine
  Ade-Rib = adenosine
  Homologues of adenosylhomocysteinase (LOC_OS11G26850.1) = any of GQ55_1G345400, GQ55_6G014900
Followed by: step 2

Step 2: 5-methyltetrahydropteroyltriglutamate--homocysteine S-methyltransferase
LHCYS + 5-methyltetrahydropteroyltri-L-glutamate => L-Met + tetrahydropteroyltri-L-glutamate
Compartment: cytosol
Catalyst: GQ55_3G477300, 5-methyltetrahydropteroyltriglutamate-homocysteine S-methyltransferase activity (EC 2.1.1.14)
Where:
  5-methyltetrahydropteroyltri-L-glutamate = 5-methyltetrahydropteroyltri-L-glutamic acid
  L-Met = L-methionine zwitterion
  tetrahydropteroyltri-L-glutamate = tetrahydropteroyltri-L-glutamic acid
Follows, from another pathway: cystathionine beta-lyase (in Methionine biosynthesis II)
Followed by: step 3

Step 3: Methionine adenosyltransferase
L-Met + ATP + H2O => AdoMet + Pi + PPi
Compartment: cytosol
Catalyst: S-adenosylmethionine synthetases, methionine adenosyltransferase activity (EC 2.5.1.6)
Where:
  AdoMet = S-adenosyl-L-methionine zwitterion
  S-adenosylmethionine synthetases = any of Homologues of S-adenosylmethionine synthetase (LOC_OS05G04510.1), GQ55_5G401900, GQ55_5G385900
  Homologues of S-adenosylmethionine synthetase (LOC_OS05G04510.1) = any of GQ55_9G068700, GQ55_3G103700
Leads on, in another pathway, to: 1-aminocyclopropane-1-carboxylate synthase (in Methionine salvage pathway)

Participating genes (7): GQ55_1G345400, GQ55_3G103700, GQ55_3G477300, GQ55_5G385900, GQ55_5G401900, GQ55_6G014900, GQ55_9G068700